triacylglycerol degradation in Fragilariopsis cylindrus
Subsystem of 16bestgem Fragilariopsis cylindrus, a genome-scale metabolic model of Fragilariopsis cylindrus. It holds 3 reactions and 30 genes.

reaction | equation | compartment | EC | gene rule | PMID
GA 56 | a triacyl-sn-glycerol + H2O -> a 1,2-diacyl-sn-glycerol + a fatty acid + H+ | cytosol | - | (FRACYDRAFT_271951) or (FRACYDRAFT_178296) or (FRACYDRAFT_234313 and FRACYDRAFT_193276) or (FRACYDRAFT_240924) or (FRACYDRAFT_275423) or (FRACYDRAFT_229343 and FRACYDRAFT_178094) or (FRACYDRAFT_182179) or (FRACYDRAFT_178094) or (FRACYDRAFT_233711 and FRACYDRAFT_212694 and FRACYDRAFT_270489) or (FRACYDRAFT_229343) or (FRACYDRAFT_241817) or (FRACYDRAFT_233710) or (FRACYDRAFT_182179 and FRACYDRAFT_165718) or (FRACYDRAFT_233711 and FRACYDRAFT_212694 and FRACYDRAFT_233710 and FRACYDRAFT_270489) or (FRACYDRAFT_242061) or (FRACYDRAFT_173220) | -
RXN-1602 | a 1,2-diacyl-sn-glycerol + H2O -> a 2-acylglycerol + a fatty acid + H+ | cytosol | - | (FRACYDRAFT_234313 and FRACYDRAFT_193276) or (FRACYDRAFT_193276) or (FRACYDRAFT_275423) | -
RXN-12437 | a 2-acylglycerol + H2O -> glycerol + a fatty acid + H+ | cytosol | - | (FRACYDRAFT_193684) or (FRACYDRAFT_269502) or (FRACYDRAFT_275423) or (FRACYDRAFT_234313 and FRACYDRAFT_193276) or (FRACYDRAFT_271008 and FRACYDRAFT_267664) or (FRACYDRAFT_159197) or (FRACYDRAFT_188744) or (FRACYDRAFT_208399) or (FRACYDRAFT_218597) or (FRACYDRAFT_197732 and FRACYDRAFT_159582) or (FRACYDRAFT_269641 and FRACYDRAFT_271913) or (FRACYDRAFT_185101) | -